# Bacterial chemotaxis - Paraburkholderia sabiae
KEGG pathway psaa02030
Organism: Paraburkholderia sabiae (Prokaryotes > Bacteria > Betaproteobacteria > Paraburkholderia)
Derived from the reference map by orthology, which does not show that the pathway is active here.
Class: Cellular Processes > Cell motility

## Interactions and regulation (reference wiring, genes placed by orthology)
* cheA/QEN71_13080 [cheA] activates cheY/QEN71_13065 [cheY]/QEN71_29010 [cheY], QEN71_16775 [cheB] group (QEN71_16775 [cheB], QEN71_19185 [cheB], QEN71_28980 [cheB], QEN71_33410 [cheB], QEN71_19180 [cheBR], QEN71_19225 [cheBR], QEN71_33405 [cheBR]) and QEN71_38220 [cheV] by phosphorylation.
* QEN71_16775 [cheB] group activates and inhibits QEN71_00920 [mcp] group (QEN71_00920 [mcp], QEN71_01560 [mcp], QEN71_05130 [mcp], QEN71_07140 [mcp], QEN71_08895 [mcp], QEN71_10130 [mcp], QEN71_14460 [mcp], QEN71_15500 [mcp], QEN71_17325 [mcp], QEN71_31180 [mcp], QEN71_37675 [mcp], QEN71_38625 [mcp], QEN71_38645 [mcp], QEN71_38975 [mcp], QEN71_39675 [mcp], QEN71_01855 [tsr], QEN71_07365 [tsr], QEN71_12490 [tsr], QEN71_17275 [tsr], QEN71_25555 [tsr], QEN71_28995 [tsr], QEN71_33500 [tsr]) and QEN71_17085 [aer] by demethylation.
* QEN71_17085 [aer] activates the complex of QEN71_29000 [cheW] + cheA/QEN71_13080 [cheA].
* QEN71_00920 [mcp] group activates the complex of QEN71_29000 [cheW] + cheA/QEN71_13080 [cheA].
* cheY/QEN71_13065 [cheY]/QEN71_29010 [cheY] acts indirectly on the complex of fliN + fliM + fliG.
* cheY/QEN71_13065 [cheY]/QEN71_29010 [cheY] dissociates from QEN71_16455 [cheC].
* QEN71_16455 [cheC] binds cheD.
* cheD activates QEN71_00920 [mcp] group and QEN71_17085 [aer].
* The complex of fliN + fliM + fliG acts indirectly on the complex of motA + motB.
* QEN71_16780 [cheR] group (QEN71_16780 [cheR], QEN71_28990 [cheR], QEN71_19180 [cheBR], QEN71_19225 [cheBR], QEN71_33405 [cheBR]) activates and inhibits QEN71_00920 [mcp] group and QEN71_17085 [aer] by methylation.
* cheZ inhibits cheY/QEN71_13065 [cheY]/QEN71_29010 [cheY] by dephosphorylation.
* fliN inhibits cheY/QEN71_13065 [cheY]/QEN71_29010 [cheY] by dephosphorylation.
* D-Ribose activates QEN71_02640 [rbsB] group (QEN71_02640 [rbsB], QEN71_07335 [rbsB], QEN71_11420 [rbsB], QEN71_11990 [rbsB], QEN71_12070 [rbsB], QEN71_17260 [rbsB], QEN71_24255 [rbsB], QEN71_25285 [rbsB], QEN71_35720 [rbsB], QEN71_35795 [rbsB], QEN71_36055 [rbsB], QEN71_38600 [rbsB]).
* Dipeptide activates QEN71_01150 [dppA] group (QEN71_01150 [dppA], QEN71_11780 [dppA], QEN71_28700 [dppA], QEN71_28705 [dppA]).
* Serine activates QEN71_01855 [tsr] group (QEN71_01855 [tsr], QEN71_07365 [tsr], QEN71_12490 [tsr], QEN71_17275 [tsr], QEN71_25555 [tsr], QEN71_28995 [tsr], QEN71_33500 [tsr]).
* QEN71_01855 [tsr] group activates the complex of QEN71_29000 [cheW] + cheA/QEN71_13080 [cheA].

## Genes
* QEN71_00920: methyl-accepting chemotaxis protein [K03406]
* QEN71_01560: methyl-accepting chemotaxis protein [K03406]
* QEN71_05130: methyl-accepting chemotaxis protein [K03406]
* QEN71_07140: methyl-accepting chemotaxis protein [K03406]
* QEN71_08895: methyl-accepting chemotaxis protein [K03406]
* QEN71_10130: methyl-accepting chemotaxis protein [K03406]
* QEN71_14460: methyl-accepting chemotaxis protein [K03406]
* QEN71_15500: methyl-accepting chemotaxis protein [K03406]
* QEN71_17325: Cache 3/Cache 2 fusion domain-containing protein [K03406]
* QEN71_31180: methyl-accepting chemotaxis protein [K03406]
* QEN71_37675: methyl-accepting chemotaxis protein [K03406]
* QEN71_38625: methyl-accepting chemotaxis protein [K03406]
* QEN71_38645: methyl-accepting chemotaxis protein [K03406]
* QEN71_38975: methyl-accepting chemotaxis protein [K03406]
* QEN71_39675: methyl-accepting chemotaxis protein [K03406]
* QEN71_01855: methyl-accepting chemotaxis protein [K05874]
* QEN71_07365: methyl-accepting chemotaxis protein [K05874]
* QEN71_12490: methyl-accepting chemotaxis protein [K05874]
* QEN71_17275: methyl-accepting chemotaxis protein [K05874]
* QEN71_25555: methyl-accepting chemotaxis protein [K05874]
* QEN71_28995: methyl-accepting chemotaxis protein [K05874]
* QEN71_33500: methyl-accepting chemotaxis protein [K05874]
* QEN71_17085: methyl-accepting chemotaxis protein [K03776]
* QEN71_02640: substrate-binding domain-containing protein [K10439]
* QEN71_07335: sugar ABC transporter substrate-binding protein [K10439]
* QEN71_11420: ABC transporter substrate-binding protein [K10439]
* QEN71_11990: sugar ABC transporter substrate-binding protein [K10439]
* QEN71_12070: sugar ABC transporter substrate-binding protein [K10439]
* QEN71_17260: sugar ABC transporter substrate-binding protein [K10439]
* QEN71_24255: substrate-binding domain-containing protein [K10439]
* QEN71_25285: substrate-binding domain-containing protein [K10439]
* QEN71_35720: substrate-binding domain-containing protein [K10439]
* QEN71_35795: substrate-binding domain-containing protein [K10439]
* QEN71_36055: sugar ABC transporter substrate-binding protein [K10439]
* QEN71_38600: ABC transporter substrate-binding protein [K10439]
* QEN71_01150: ABC transporter substrate-binding protein [K12368]
* QEN71_11780: ABC transporter substrate-binding protein [K12368]
* QEN71_28700: ABC transporter substrate-binding protein [K12368]
* QEN71_28705: ABC transporter substrate-binding protein [K12368]
* QEN71_13080: MCP four helix bundle domain-containing protein [K03407; EC 2.7.13.3]
* cheA (QEN71_29005): chemotaxis protein CheA [K03407; EC 2.7.13.3]
* QEN71_29000: chemotaxis protein CheW [K03408]
* QEN71_13065: response regulator [K03413]
* cheY (QEN71_28975): chemotaxis response regulator CheY [K03413]
* QEN71_29010: response regulator [K03413]
* QEN71_16455: chemotaxis protein CheC [K03410]
* cheZ (QEN71_28970): protein phosphatase CheZ [K03414]
* QEN71_16775: chemotaxis protein CheB [K03412; EC 3.1.1.61, 3.5.1.44]
* QEN71_19185: chemotaxis protein CheB [K03412; EC 3.1.1.61, 3.5.1.44]
* QEN71_28980: chemotaxis response regulator protein-glutamate methylesterase [K03412; EC 3.1.1.61, 3.5.1.44]
* QEN71_33410: chemotaxis protein CheB [K03412; EC 3.1.1.61, 3.5.1.44]
* QEN71_19180: CheR family methyltransferase [K13924; EC 2.1.1.80, 3.1.1.61]
* QEN71_19225: CheR family methyltransferase [K13924; EC 2.1.1.80, 3.1.1.61]
* QEN71_33405: CheR family methyltransferase [K13924; EC 2.1.1.80, 3.1.1.61]
* QEN71_38220: chemotaxis protein [K03415]
* cheD (QEN71_28985): chemoreceptor glutamine deamidase CheD [K03411; EC 3.5.1.44]
* QEN71_16780: CheR family methyltransferase [K00575; EC 2.1.1.80]
* QEN71_28990: CheR family methyltransferase [K00575; EC 2.1.1.80]
* fliG (QEN71_28795): flagellar motor switch protein FliG [K02410]
* fliM (QEN71_28825): flagellar motor switch protein FliM [K02416]
* fliN (QEN71_28830): flagellar motor switch protein FliN [K02417]
* motA (QEN71_16755): flagellar motor stator protein MotA [K02556]
* motA (QEN71_29020): flagellar motor stator protein MotA [K02556]
* motB (QEN71_16750): flagellar motor protein MotB [K02557]
* motB (QEN71_29015): flagellar motor protein MotB [K02557]
